Organism: Canis lupus familiaris

Receptors in cell-cell communication lists:
- CD44 (CD44 antigen (Fragment)): listed by ConnectomeDB2025; inferred from the human pair; PMID 11825898
- ITGAV: listed by ConnectomeDB2025; inferred from the human pair; PMID 21642437
- ITGB3: listed by ConnectomeDB2025; inferred from the human pair; PMID 21642437

Ligand: DMP1